Pentose phosphate pathway in Luteimonas marina

Class: Carbohydrate degradation. Proteins placed by automatic annotation (unreviewed entries).

Sub-pathway: D-ribose 5-phosphate from D-ribulose 5-phosphate (non-oxidative stage)
Step 1 of 1: ribose-5-phosphate isomerase (EC 5.3.1.6). Genes: rpiA (FQY83_06405, A0A5C5U9W9)
  aldehydo-D-ribose 5-phosphate = D-ribulose 5-phosphate [RHEA:14657]

Sub-pathway: D-glyceraldehyde 3-phosphate and beta-D-fructose 6-phosphate from D-ribose 5-phosphate and D-xylulose 5-phosphate (non-oxidative stage)
Step 2 of 3: transaldolase (EC 2.2.1.2). Genes: tal (FQY83_06525, A0A5C5U9C3)
  D-sedoheptulose 7-phosphate + D-glyceraldehyde 3-phosphate = D-erythrose 4-phosphate + beta-D-fructose 6-phosphate [RHEA:17053]

Sub-pathway: D-ribulose 5-phosphate from D-glucose 6-phosphate (oxidative stage)
Step 1 of 3: glucose-6-phosphate dehydrogenase (NADP(+)) (EC 1.1.1.49); glucose-6-phosphate dehydrogenase [NAD(P)(+)] (EC 1.1.1.363). Genes: zwf (FQY83_04080, A0A5C5UBY3)
  D-glucose 6-phosphate + NADP(+) = 6-phospho-D-glucono-1,5-lactone + NADPH + H(+) [RHEA:15841]
Step 2 of 3: 6-phosphogluconolactonase (EC 3.1.1.31). Genes: pgl (FQY83_04090, A0A5C5UEG2)
  6-phospho-D-glucono-1,5-lactone + H2O = 6-phospho-D-gluconate + H(+) [RHEA:12556]

Not placed at a step:
Other members. Genes: gnd (FQY83_12620, A0A5C5TZS5)
